Organism: Bifidobacterium boum. Proteins placed by automatic annotation (unreviewed entries).

Sub-pathway: L-seryl-tRNA(Sec) from L-serine and tRNA(Sec)
Step 1 of 1: serine--tRNA ligase (EC 6.1.1.11). Genes: serS (BBOU_1457, A0A086ZIL6)
  tRNA(Sec) + L-serine + ATP = L-seryl-tRNA(Sec) + AMP + diphosphate + H(+) [RHEA:42580]
  tRNA(Ser) + L-serine + ATP = L-seryl-tRNA(Ser) + AMP + diphosphate + H(+) [RHEA:12292]

Pathway: selenocysteinyl-tRNA(Sec) biosynthesis (aminoacyl-trna biosynthesis) in Bifidobacterium boum.
